Glycosylphosphatidylinositol-anchor biosynthesis in Colletotrichum trifolii

Class: Glycolipid biosynthesis. Proteins placed by automatic annotation (unreviewed entries).

Other members. Genes: mcd-4 (CTRI78_v009793, A0A4R8QPR9), CTRI78_v009216 (A0A4R8QR87), GWT1 (CTRI78_v008449, A0A4R8QW11), Pigl (CTRI78_v010150, A0A4R8QZK4), GPI14 (CTRI78_v007622, A0A4R8RAP1), GPI18 (CTRI78_v006572, A0A4R8RC40), GPI10 (CTRI78_v004255, A0A4R8RHJ0), gpi-11 (CTRI78_v006695, A0A4R8RIE8), gpi2 (CTRI78_v006035, A0A4R8RPK4), CTRI78_v001179 (A0A4R8RQB1), las21 (CTRI78_v000739, A0A4R8RQV6), pbn1 (CTRI78_v001745, A0A4R8RVM8), gpi15 (CTRI78_v000538, A0A4R8RVV9), GPI13 (CTRI78_v001685, A0A4R8RYT9), gpi3 (CTRI78_v002527, A0A4V3HWZ5), PIGU (CTRI78_v009684, A0A4V6QEN5)
